Pathway: Toll-like receptor signaling pathway - Drosophila willistoni
KEGG pathway dwi04620
Organism: Drosophila willistoni (Eukaryotes > Animals > Insects > Diptera)
The steps and any description are KEGG's general ones. This genome's genes are matched to them by orthology.
Class: Organismal Systems > Immune system

Interactions and regulation (reference wiring, genes placed by orthology):
  Rac2 group (Rac2, Rac1, Mtl, RhoL) activates Pi3K92E/Pi3K21B.
  Pi3K92E/Pi3K21B indirectly activates 6651427 [AKT]/6651428 [AKT].
  6651427 [AKT]/6651428 [AKT] indirectly activates Rel.
  Myd88 activates Fadd and the complex of pll + tub.
  Fadd activates 6644580 [CASP8].
  The complex of pll + tub activates Traf6.
  Traf6 activates Tak1.
  Tak1 activates IKKbeta, lic and Mkk4/hep by phosphorylation.
  IKKbeta phosphorylates cact.
  cact inhibits Rel.
  Mkk4/hep phosphorylates bsk.
  bsk phosphorylates Jra.
  lic phosphorylates p38b/6647745 [P38]/6651705 [P38].
  p38b/6647745 [P38]/6651705 [P38] activates Jra.
  Myd88 activates Traf6.
  IKKbeta activates Rel.
  Traf6 activates Tak1.
  Dsor1 phosphorylates rl.
  rl activates Jra.
  Myd88 activates pll.
  tub binds Traf6.
  tub activates pll by phosphorylation.

Genes:
  Rac2 (6639601): ras-related protein Rac2 [K04392]
  Rac1 (6645800): ras-related protein Rac1 [K04392]
  Mtl (6647208): ras-related C3 botulinum toxin substrate 1 [K04392]
  RhoL (6650006): ras-like GTP-binding protein RhoL [K04392]
  Pi3K92E (6649394): phosphatidylinositol 4,5-bisphosphate 3-kinase catalytic subunit delta isoform [K00922; EC 2.7.1.153]
  Pi3K21B (6651829): phosphatidylinositol 3-kinase regulatory subunit gamma [K02649]
  6651427: RAC serine/threonine-protein kinase [K04456; EC 2.7.11.1]
  6651428: RAC serine/threonine-protein kinase [K04456; EC 2.7.11.1]
  Myd88 (6639863): uncharacterized protein LOC6639863 [K04729]
  Fadd (6643008): fas-associated death domain protein isoform X1 [K02373]
  6644580: caspase-8 [K04398; EC 3.4.22.61]
  tub (6650039): protein Tube [K04733; EC 2.7.11.1]
  pll (6649819): serine/threonine-protein kinase pelle [K04730; EC 2.7.11.1]
  Traf6 (6641099): TNF receptor-associated factor 6 [K03175; EC 2.3.2.27]
  Tab2 (6637980): putative mediator of RNA polymerase II transcription subunit 12 isoform X1 [K04404]
  Tak1 (6641216): mitogen-activated protein kinase kinase kinase 7 [K04427; EC 2.7.11.25]
  IKKbeta (26529178): inhibitor of nuclear factor kappa-B kinase subunit beta [K07209; EC 2.7.11.10]
  cact (6641720): NF-kappa-B inhibitor cactus [K04734]
  Rel (6650773): nuclear factor NF-kappa-B p110 subunit [K02580]
  Dsor1 (6648268): dual specificity mitogen-activated protein kinase kinase dSOR1 isoform X1 [K04368; EC 2.7.12.2]
  rl (6652698): mitogen-activated protein kinase ERK-A [K04371; EC 2.7.11.24]
  lic (6648558): dual specificity mitogen-activated protein kinase kinase 6 [K04432; EC 2.7.12.2]
  Mkk4 (6650986): dual specificity mitogen-activated protein kinase kinase 4 [K04430; EC 2.7.12.2]
  hep (6648557): dual specificity mitogen-activated protein kinase kinase hemipterous [K04431; EC 2.7.12.2]
  p38b (6643685): mitogen-activated protein kinase p38b [K04441; EC 2.7.11.24]
  6647745: mitogen-activated protein kinase p38a [K04441; EC 2.7.11.24]
  6651705: mitogen-activated protein kinase HOG1 [K04441; EC 2.7.11.24]
  bsk (6649965): stress-activated protein kinase JNK isoform X1 [K04440; EC 2.7.11.24]
  Jra (6640122): transcription factor AP-1 [K04448]
  IKKepsilon (6642105): serine/threonine-protein kinase TBK1 [K05410; EC 2.7.11.10]
